AMP biosynthesis via de novo pathway in Molothrus ater

Class: Purine metabolism. Proteins placed by automatic annotation (unreviewed entries).

Sub-pathway: AMP from IMP
Step 1 of 2: adenylosuccinate synthase (EC 6.3.4.4). Genes: Adss (MOLATE_R04263, A0A7L3VJD7), Adssl1a (MOLATE_R02490, A0A7L3VK62)
  IMP + L-aspartate + GTP = N(6)-(1,2-dicarboxyethyl)-AMP + GDP + phosphate + 2 H(+) [RHEA:15753]
Step 2 of 2: adenylosuccinate lyase (EC 4.3.2.2). Genes: Adsl (MOLATE_R09436, A0A7L3UWF9)
  N(6)-(1,2-dicarboxyethyl)-AMP = fumarate + AMP [RHEA:16853]
  (2S)-2-[5-amino-1-(5-phospho-beta-D-ribosyl)imidazole-4-carboxamido]succinate = 5-amino-1-(5-phospho-beta-D-ribosyl)imidazole-4-carboxamide + fumarate [RHEA:23920]
